A KEGG organism pathway
Organism: Coccidioides immitis (Eukaryotes > Fungi > Ascomycetes > Eurotiomycetes)
The steps and any description are KEGG's general ones. This genome's genes are matched to them by orthology.

## Genes
- CIMG_00485: 26S proteasome non-ATPase regulatory subunit 3 [K03033]
- CIMG_10242: 26S proteasome non-ATPase regulatory subunit Nas2 [K06693]
- CIMG_00469: proteasome regulatory particle subunit [K03035]
- CIMG_03514: 26S proteasome non-ATPase regulatory subunit 11 [K03036]
- CIMG_01267: proteasome regulatory particle subunit [K03037]
- CIMG_02526: 26S proteasome regulatory subunit rpn-8 [K03038]
- CIMG_01719: proteasome regulatory particle subunit [K03039]
- CIMG_04527: 26S proteasome regulatory subunit rpn11 [K03030]
- CIMG_07686: proteasome regulatory particle subunit [K03031]
- CIMG_02361: 26S proteasome regulatory subunit S5A [K03029]
- CIMG_09175: 26S proteasome regulatory subunit rpn-1 [K03028]
- CIMG_08839: 26S proteasome regulatory subunit Rpn2 [K03032]
- CIMG_06962: hypothetical protein [K06691]
- CIMG_02338: 26S protease regulatory subunit 7 [K03061]
- CIMG_06100: 26S proteasome subunit P45 family protein [K03062]
- CIMG_08529: 26S protease regulatory subunit 8 [K03066]
- CIMG_07324: 26S protease regulatory subunit 10B [K03064]
- CIMG_03539: 26S protease regulatory subunit 6A [K03065]
- CIMG_03688: 26S proteasome subunit P45 family protein [K03063]
- CIMG_01542: proteasome activator subunit 4 [K06699]
- CIMG_03829: proteasome subunit alpha type [K02730; EC 3.4.25.1]
- CIMG_05434: proteasome component Pre8 [K02726; EC 3.4.25.1]
- CIMG_01336: proteasome component [K02728; EC 3.4.25.1]
- CIMG_06421: proteasome component PRE6 [K02731; EC 3.4.25.1]
- CIMG_08182: proteasome component PUP2 [K02729; EC 3.4.25.1]
- CIMG_02718: proteasome component Pre5 [K02725; EC 3.4.25.1]
- CIMG_07260: proteasome component C1 [K02727; EC 3.4.25.1]
- CIMG_07566: proteasome component PRE3 [K02738; EC 3.4.25.1]
- CIMG_01072: proteasome component [K02739; EC 3.4.25.1]
- CIMG_09536: proteasome component PUP3 [K02735; EC 3.4.25.1]
- CIMG09546 (CIMG_12370): proteasome component Pre1 [K02734; EC 3.4.25.1]
- CIMG_01121: proteasome component [K02737; EC 3.4.25.1]
- CIMG_07269: proteasome component C5 [K02732; EC 3.4.25.1]
- CIMG_07271: proteasome component Pre4 [K02736; EC 3.4.25.1]
- CIMG_00716: 20S proteasome maturation protein Ump1 [K11599]

The pathway described above: Proteasome - Coccidioides immitis
KEGG pathway cim03050
Class: Genetic Information Processing > Folding, sorting and degradation

The proteasome is a protein-destroying apparatus involved in many essential cellular functions, such as regulation of cell cycle, cell differentiation, signal transduction pathways, antigen processing for appropriate immune responses, stress signaling, inflammatory responses, and apoptosis. It is capable of degrading a variety of cellular proteins in a rapid and timely fashion and most substrate proteins are modified by ubiquitin before their degradation by the proteasome. The proteasome is a large protein complex consisting of a proteolytic core called the 20S particle and ancillary factors that regulate its activity in various ways. The most common form is the 26S proteasome containing one 20S core particle and two 19S regulatory particles that enable the proteasome to degrade ubiquitinated proteins by an ATP-dependent mechanism. Another form is the immunoproteasome containing two 11S regulatory particles, PA28 alpha and PA28 beta, which are induced by interferon gamma under the conditions of intensified immune response. Other regulatory particles include PA28 gamma and PA200. Although PA28 gamma also belongs to a family of activators of the 20S proteasome, it is localized within the nucleus and forms a homoheptamer. PA28 gamma has been implicated in the regulation of cell cycle progression and apoptosis. PA200 has been identified as a large nuclear protein that stimulates proteasomal hydrolysis of peptides.

## Related pathways
- Ubiquitin mediated proteolysis
